Proline biosynthesis in Tabrizicola piscis K13M18

Genome GCF_003940805.1 (Alphaproteobacteria); 4 of 4 orthologous groups present.

- ProB, Glutamate 5-kinase (COG0263; EC 2.7.2.11): EI545_RS03100 (WP_125324110.1, 378 aa)
- ProA, Gamma-glutamyl phosphate reductase (COG0014; EC 1.2.1.41): EI545_RS03095 (WP_125324109.1, 419 aa)
- ProC, Pyrroline-5-carboxylate reductase (COG0345; EC 1.5.1.2): EI545_RS13930 (WP_125326031.1, 270 aa)
- OCDMu, Ornithine cyclodeaminase (COG2423; EC 4.3.1.12): EI545_RS01100 (WP_125323750.1, 344 aa), EI545_RS08870 (WP_125325141.1, 300 aa), EI545_RS14145 (WP_125326072.1, 319 aa)
